Purine synthesis in Coprococcus comes ATCC 27758
Subsystem of AGORA2 Coprococcus comes ATCC 27758, a genome-scale metabolic model of Coprococcus comes ATCC 27758, version 2.01. It holds 11 reactions and 13 genes.

1. adenylsuccinate lyase, EC 4.3.2.2
   N6-(1,2-Dicarboxyethyl)-AMP <=> AMP + Fumarate  (cytosol)
   Genes: 470146.3.peg.3110

2. adenylosuccinate lyase, EC 4.3.2.2
   (S)-2-[5-Amino-1-(5-phospho-D-ribosyl)imidazole-4-carboxamido]succinate <=> 5-Amino-1-(5-Phospho-D-ribosyl)imidazole-4-carboxamide + Fumarate  (cytosol)
   Genes: 470146.3.peg.3110

3. Phosphoribosylaminoimidazolecarboxamide Formyltransferase, EC 2.1.2.3
   10-Formyltetrahydrofolate + 5-Amino-1-(5-Phospho-D-ribosyl)imidazole-4-carboxamide <=> 5-Formamido-1-(5-phospho-D-ribosyl)imidazole-4-carboxamide + 5,6,7,8-Tetrahydrofolate  (cytosol)
   Genes: 470146.3.2182_12.peg

4. IMP Cyclohydrolase, EC 2.1.2.3, 3.5.4.10
   H2O + IMP <=> 5-Formamido-1-(5-phospho-D-ribosyl)imidazole-4-carboxamide  (cytosol)
   Genes: 470146.3.2181.peg or 470146.3.2182_12.peg

5. Glutamine Phosphoribosyldiphosphate Amidotransferase, EC 2.4.2.14
   L-glutamine + H2O + 5-Phospho-alpha-D-ribose 1-diphosphate => L-glutamate + Diphosphate + 5-Phospho-beta-D-ribosylamine  (cytosol)
   Genes: 470146.3.1227.peg or 470146.3.3109.peg

6. phosphoribosylglycinamide synthetase, EC 6.3.4.13
   ATP + Glycine + 5-Phospho-beta-D-ribosylamine => ADP + N1-(5-Phospho-D-ribosyl)glycinamide + H+ + phosphate  (cytosol)
   Genes: 470146.3.2027.peg

7. phosphoribosylglycinamide formyltransferase, irreversible, EC 2.1.2.2
   10-Formyltetrahydrofolate + N1-(5-Phospho-D-ribosyl)glycinamide => N2-Formyl-N1-(5-phospho-D-ribosyl)glycinamide + H+ + 5,6,7,8-Tetrahydrofolate  (cytosol)
   Genes: 470146.3.2026_3.peg

8. Phosphoribosylformylglycinamidine Synthase, EC 6.3.5.3
   ATP + N2-Formyl-N1-(5-phospho-D-ribosyl)glycinamide + L-glutamine + H2O => ADP + 2-(Formamido)-N1-(5-phospho-D-ribosyl)acetamidine + L-glutamate + H+ + phosphate  (cytosol)
   Genes: 470146.3.2832_5_6.peg or 470146.3.2832_5_6.peg or 470146.3.2833_5_6.peg or 470146.3.2833_5_6.peg

9. phosphoribosylaminoimidazole synthase, EC 6.3.3.1
   ATP + 2-(Formamido)-N1-(5-phospho-D-ribosyl)acetamidine => ADP + 5-amino-1-(5-phospho-D-ribosyl)imidazole + 2 H+ + phosphate  (cytosol)
   Genes: 470146.3.2025_8.peg

10. Phosphoribosylaminoimidazole carboxylase, EC 4.1.1.21
   5-amino-1-(5-phospho-D-ribosyl)imidazole + ATP + Bicarbonate => 5-amino-1-(5-phospho-D-ribosyl)imidazole-4-carboxylate + ADP + H+ + phosphate  (cytosol)
   Genes: 470146.3.2024_9.peg

11. phosphoribosylaminoimidazolesuccinocarboxamide synthase, EC 6.3.2.6
   5-amino-1-(5-phospho-D-ribosyl)imidazole-4-carboxylate + L-aspartate + ATP => (S)-2-[5-Amino-1-(5-phospho-D-ribosyl)imidazole-4-carboxamido]succinate + ADP + H+ + phosphate  (cytosol)
   Genes: 470146.3.38_10.peg or 470146.3.39_10.peg

Genes: 470146.3.peg.3110, 470146.3.2182_12.peg, 470146.3.2024_9.peg, 470146.3.2026_3.peg, 470146.3.1227.peg, 470146.3.3109.peg, 470146.3.2181.peg, 470146.3.2027.peg, 470146.3.2025_8.peg, 470146.3.38_10.peg, 470146.3.39_10.peg, 470146.3.2832_5_6.peg, 470146.3.2833_5_6.peg